A KEGG organism pathway
Organism: Geodermatophilus sp. DSM 44513
Genes are placed on KEGG's reference pathway by orthology. The organism may not use every step.
Only part of this genome's gene assignments is listed here.

Reactions
  Selenate => Adenylyl selenate. ATP + Selenate <=> Diphosphate + Adenylyl selenate (R04929, EC 2.7.7.4). Catalysed by sulfate adenylyltransferase subunit 2: cysD (RTG05_19240).

This pathway is Selenocompound metabolism - Geodermatophilus sp. DSM 44513.
KEGG pathway geod00450
Class: Metabolism > Metabolism of other amino acids
